# One carbon pool by folate - Formica exsecta (narrow-headed ant)
KEGG pathway fex00670
Organism: Formica exsecta (narrow-headed ant) (Eukaryotes > Animals > Insects > Hymenoptera)
Genes are placed on KEGG's reference pathway by orthology. The organism may not use every step.
Class: Metabolism > Metabolism of cofactors and vitamins

## C1-unit interconversion, eukaryotes (module M00141, complete in this genome)
1. Tetrahydrofolate <=> 5,10-Methylenetetrahydrofolate. 5,10-Methylenetetrahydrofolate + Glycine + H2O <=> Tetrahydrofolate + L-Serine (R00945, EC 2.1.2.1). Catalysed by glycine hydroxymethyltransferase: Shmt (115237108).
2. 5,10-Methylenetetrahydrofolate <=> 5,10-Methenyltetrahydrofolate. 5,10-Methylenetetrahydrofolate + NADP+ <=> 5,10-Methenyltetrahydrofolate + NADPH (R01220, EC 1.5.1.5). Catalysed by methylenetetrahydrofolate dehydrogenase (NADP+) / methenyltetrahydrofolate cyclohydrolase / formyltetrahydrofolate synthetase: pug (115234303). Alternatively: 5,10-Methylenetetrahydrofolate + NAD+ <=> 5,10-Methenyltetrahydrofolate + NADH (R01218, EC 1.5.1.15). Catalysed by methylenetetrahydrofolate dehydrogenase(NAD+) / 5,10-methenyltetrahydrofolate cyclohydrolase: Nmdmc (115232893).
3. 5,10-Methenyltetrahydrofolate <=> 10-Formyltetrahydrofolate. 5,10-Methenyltetrahydrofolate + H2O <=> 10-Formyltetrahydrofolate + H+ (R01655, EC 3.5.4.9). Catalysed by methylenetetrahydrofolate dehydrogenase (NADP+) / methenyltetrahydrofolate cyclohydrolase / formyltetrahydrofolate synthetase: pug; methylenetetrahydrofolate dehydrogenase(NAD+) / 5,10-methenyltetrahydrofolate cyclohydrolase: Nmdmc.
4. 10-Formyltetrahydrofolate <=> Tetrahydrofolate. Tetrahydrofolate + Formate + ATP <=> ADP + Orthophosphate + 10-Formyltetrahydrofolate (R00943, EC 6.3.4.3). Catalysed by methylenetetrahydrofolate dehydrogenase (NADP+) / methenyltetrahydrofolate cyclohydrolase / formyltetrahydrofolate synthetase: pug.

## Methionine degradation (module M00035, complete in this genome)
1. L-Methionine => S-Adenosyl-L-methionine. Orthophosphate + Diphosphate + S-Adenosyl-L-methionine <=> ATP + L-Methionine + H2O (R00177, EC 2.5.1.6). Catalysed by S-adenosylmethionine synthetase: Sam-S (115244031).
2. S-Adenosyl-L-methionine => S-Adenosyl-L-homocysteine. S-Adenosyl-L-methionine + DNA cytosine <=> S-Adenosyl-L-homocysteine + 5-Methylcytosine in DNA (R04858, EC 2.1.1.37). Catalysed by DNA (cytosine-5)-methyltransferase 1: Dnmt1a (115234364).
3. S-Adenosyl-L-homocysteine => L-Homocysteine. S-Adenosyl-L-homocysteine + H2O <=> Adenosine + L-Homocysteine (R00192, EC 3.13.2.1). Catalysed by adenosylhomocysteinase: 115242681, Ahcy (115244999).
4. L-Serine + L-Homocysteine => L-Cystathionine. L-Serine + L-Homocysteine <=> L-Cystathionine + H2O (R01290, EC 4.2.1.22). Catalysed by cystathionine beta-synthase: Cbs (115242967).

## Further reactions
- Sarcosine => Glycine. Sarcosine + Tetrahydrofolate + Electron-transferring flavoprotein <=> Glycine + 5,10-Methylenetetrahydrofolate + Reduced electron-transferring flavoprotein (R00611, EC 1.5.8.3). Catalysed by sarcosine dehydrogenase: 115234381.
- L-Cystathionine => L-Cysteine. L-Cystathionine + H2O <=> L-Cysteine + Ammonia + 2-Oxobutanoate (R01001, EC 4.4.1.1). Catalysed by cystathionine gamma-lyase: Cth (115244337).
- Betaine aldehyde => Betaine. Betaine aldehyde + NAD+ + H2O <=> Betaine + NADH + 2 H+ (R02565, EC 1.2.1.8). Catalysed by aldehyde dehydrogenase family 7 member A1: Aldh7A1 (115244619).
- Betaine aldehyde => Betaine. Betaine aldehyde + NADP+ + H2O <=> Betaine + NADPH + 2 H+ (R02566, EC 1.2.1.8). Catalysed by aldehyde dehydrogenase family 7 member A1: Aldh7A1.
- Tetrahydrofolate <=> 5,10-Methylenetetrahydrofolate. [Protein]-S8-aminomethyldihydrolipoyllysine + Tetrahydrofolate <=> Dihydrolipoylprotein + 5,10-Methylenetetrahydrofolate + Ammonia (R04125, EC 2.1.2.10). Catalysed by glycine cleavage system T protein (aminomethyltransferase): 115240008.
- 5,10-Methylenetetrahydrofolate <=> Dihydrofolate. dUMP + 5,10-Methylenetetrahydrofolate <=> Dihydrofolate + dTMP (R02101, EC 2.1.1.45). Catalysed by thymidylate synthase: Ts (115242335).
- Dihydrofolate <=> Tetrahydrofolate. Tetrahydrofolate + NAD+ <=> Dihydrofolate + NADH + H+ (R00936, EC 1.5.1.3). Catalysed by dihydrofolate reductase: Dhfr (115233316).
- Dihydrofolate <=> Tetrahydrofolate. Tetrahydrofolate + NADP+ <=> Dihydrofolate + NADPH + H+ (R00939, EC 1.5.1.3). Catalysed by dihydrofolate reductase: Dhfr.
- 5,10-Methenyltetrahydrofolate => Folinic acid. Folinic acid <=> 5,10-Methenyltetrahydrofolate + H2O (R02300, EC 2.1.2.10). Catalysed by glycine cleavage system T protein (aminomethyltransferase): 115240008.
- Folinic acid => 5,10-Methenyltetrahydrofolate. ATP + Folinic acid + H+ <=> ADP + Orthophosphate + 5,10-Methenyltetrahydrofolate (R02301, EC 6.3.3.2). Catalysed by 5-formyltetrahydrofolate cyclo-ligase: Mthfs (115243904).
- 5,10-Methenyltetrahydrofolate => Tetrahydrofolate. 5'-Phosphoribosylglycinamide + 5,10-Methenyltetrahydrofolate + H2O <=> 5'-Phosphoribosyl-N-formylglycinamide + Tetrahydrofolate (R04326, EC 2.1.2.2). Catalysed by phosphoribosylamine--glycine ligase / phosphoribosylglycinamide formyltransferase / phosphoribosylformylglycinamidine cyclo-ligase: Gart (115244635).
- 10-Formyltetrahydrofolate => Tetrahydrofolate. 10-Formyltetrahydrofolate + NADP+ + H2O <=> Tetrahydrofolate + CO2 + NADPH + H+ (R00941, EC 1.5.1.6). Catalysed by formyltetrahydrofolate dehydrogenase: 115245043.
- 10-Formyltetrahydrofolate <=> Tetrahydrofolate. 10-Formyltetrahydrofolate + 5'-Phosphoribosylglycinamide <=> Tetrahydrofolate + 5'-Phosphoribosyl-N-formylglycinamide (R04325, EC 2.1.2.2). Catalysed by phosphoribosylamine--glycine ligase / phosphoribosylglycinamide formyltransferase / phosphoribosylformylglycinamidine cyclo-ligase: Gart.
- 10-Formyltetrahydrofolate <=> Tetrahydrofolate. 10-Formyltetrahydrofolate + 1-(5'-Phosphoribosyl)-5-amino-4-imidazolecarboxamide <=> Tetrahydrofolate + 1-(5'-Phosphoribosyl)-5-formamido-4-imidazolecarboxamide (R04560, EC 2.1.2.3). Catalysed by phosphoribosylaminoimidazolecarboxamide formyltransferase / IMP cyclohydrolase: 115234415.
- Glycine + S-Adenosyl-L-methionine => Sarcosine + S-Adenosyl-L-homocysteine. S-Adenosyl-L-methionine + Glycine <=> S-Adenosyl-L-homocysteine + Sarcosine (R00367, EC 2.1.1.20). Catalysed by glycine N-methyltransferase: Gnmt (115235867).
- L-Homocysteine => L-Methionine. S-Methyl-L-methionine + L-Homocysteine <=> 2 L-Methionine (R11063, EC 2.1.1.10). Catalysed by homocysteine S-methyltransferase: 115237764, 115238147.
- Folate => Tetrahydrofolate. Tetrahydrofolate + 2 NAD+ <=> Folate + 2 NADH + 2 H+ (R00937, EC 1.5.1.3). Catalysed by dihydrofolate reductase: Dhfr.
- Folate => Tetrahydrofolate. Tetrahydrofolate + 2 NADP+ <=> Folate + 2 NADPH + 2 H+ (R00940, EC 1.5.1.3). Catalysed by dihydrofolate reductase: Dhfr.
- Folate <=> Dihydrofolate. Dihydrofolate + NAD+ <=> Folate + NADH + H+ (R02235, EC 1.5.1.3). Catalysed by dihydrofolate reductase: Dhfr.
- Folate <=> Dihydrofolate. Dihydrofolate + NADP+ <=> Folate + NADPH + H+ (R02236, EC 1.5.1.3). Catalysed by dihydrofolate reductase: Dhfr.

## Other genes on the map
- 115238660: glycine dehydrogenase (decarboxylating), mitochondrial [K00281; EC 1.4.4.2]
- 115245189: dihydrolipoyl dehydrogenase, mitochondrial [K00382; EC 1.8.1.4]
- ppl (115232783): glycine cleavage system H protein, mitochondrial [K02437]

## Modules complete in this genome
- Methionine degradation (M00035)
- C1-unit interconversion, eukaryotes (M00141)
- Cysteine biosynthesis, homocysteine + serine => cysteine (M00338)
- Glycine cleavage system (M00621)
